Folate Metabolism in Micromonospora purpureochromogenes DSM 43821
Subsystem of EMBL GEMs Micromonospora purpureochromogenes DSM 43821, a genome-scale metabolic model of Micromonospora purpureochromogenes DSM 43821. It holds 13 reactions and 14 genes.
The model file names no subsystems; reactions are grouped by the subsystem or pathway that their identifiers have in BiGG, VMH, KEGG or MetaCyc, so a group may be only a fragment of its pathway.

- Glycolaldehyde + H2O + Nicotinamide adenine dinucleotide → Glycolate + 2 H+ + Nicotinamide adenine dinucleotide - reduced in the cytosol. Glycolaldehyde dehydrogenase (EC 1.2.1.21), encoded by WP_088963260.1 or WP_088964856.1 or WP_088964877.1.
- Glycine + Nicotinamide adenine dinucleotide + 5,6,7,8-Tetrahydrofolate → CO2 + 5,10-Methylenetetrahydrofolate + Nicotinamide adenine dinucleotide - reduced + Ammonium in the cytosol. Glycine Cleavage System (EC 2.1.2.10), encoded by WP_088962137.1.
- 5,10-Methylenetetrahydrofolate + Nicotinamide adenine dinucleotide phosphate ⇌ 5,10-Methenyltetrahydrofolate + Nicotinamide adenine dinucleotide phosphate - reduced in the cytosol. Methylenetetrahydrofolate dehydrogenase (NADP) (EC 1.5.1.5), encoded by WP_088960368.1 or WP_088962157.1.
- H2O + 5,10-Methenyltetrahydrofolate ⇌ 10-Formyltetrahydrofolate + H+ in the cytosol. Methenyltetrahydrofolate cyclohydrolase (EC 3.5.4.9), encoded by WP_088960368.1 or WP_088962157.1.
- H2O + 5,10-Methenyltetrahydrofolate → 5-Formyltetrahydrofolate + H+ in the cytosol. Tetrahydrofolate aminomethyltransferase (EC 2.1.2.10), encoded by WP_088961710.1.
- 5-Formyltetrahydrofolate + H+ → H2O + 5,10-Methenyltetrahydrofolate in the cytosol. Aminomethyltransferase (EC 2.1.2.10), encoded by WP_088961019.1.
- 5-Formyltetrahydrofolate + ATP → ADP + 5,10-Methenyltetrahydrofolate + Phosphate in the cytosol. 5 formethyltetrahydrofolate cyclo ligase (EC 6.3.3.2), encoded by WP_088964884.1.
- 5,10-Methylenetetrahydrofolate + Nicotinamide adenine dinucleotide → 5,10-Methenyltetrahydrofolate + Nicotinamide adenine dinucleotide - reduced in the cytosol. Methylenetetrahydrofolate dehydrogenase  NAD (EC 1.5.1.15), encoded by WP_088960368.1 or WP_088960768.1.
- 2 H+ + 5,10-Methylenetetrahydrofolate + Nicotinamide adenine dinucleotide - reduced → 5-Methyltetrahydrofolate + Nicotinamide adenine dinucleotide in the cytosol. 5,10-methylenetetrahydrofolate reductase (NADH) (EC 1.5.1.20), encoded by WP_088961092.1.
- H+ + 5,10-Methylenetetrahydrofolate + Nicotinamide adenine dinucleotide - reduced → 5-Methyltetrahydrofolate + Nicotinamide adenine dinucleotide in the cytosol. 5,10-methylenetetrahydrofolate reductase (NADH) (EC 1.5.1.20), encoded by WP_088961092.1.
- 2 H+ + 5,10-Methylenetetrahydrofolate + Nicotinamide adenine dinucleotide phosphate - reduced → 5-Methyltetrahydrofolate + Nicotinamide adenine dinucleotide phosphate in the cytosol. 5 10 methylenetetrahydrofolatereductase  NADPH (EC 1.5.1.20), encoded by WP_088961092.1.
- ATP + 2 Amino 4 hydroxy 6 hydroxymethyl 7 8 dihydropteridine → AMP + H+ + 2 Amino 4 hydroxy 6 hydroxymethyl 7 8 dihydropteridine diphosphate in the cytosol. 2-amino-4-hydroxy-6-hydroxymethyldihydropteridine diphosphokinase, encoded by WP_088959941.1.
- 4-Aminobenzoate + 2 Amino 4 hydroxy 6 hydroxymethyl 7 8 dihydropteridine diphosphate → Dihydropteroate + Diphosphate in the cytosol. Dihydropteroate synthase (EC 2.5.1.15), encoded by WP_088959939.1 or WP_088964136.1.